Mannose type O-glycan biosynthesis - Mesitornis unicolor (brown roatelo)
KEGG pathway mui00515
Organism: Mesitornis unicolor (brown roatelo) (Eukaryotes > Animals > Birds > other Neoaves)
The steps and any description are KEGG's general ones. This genome's genes are matched to them by orthology.
Class: Metabolism > Glycan biosynthesis and metabolism

[O-glycan biosynthesis, mannose type (core M3) (module M00872, partly present)]
1. Dolichyl phosphate D-mannose + [Protein]-L-serine => (Man)1 (Ser/Thr)1. Dolichyl phosphate D-mannose + [Protein]-L-serine <=> Dolichyl phosphate + G13027 (R07620, EC 2.4.1.109). Catalysed by dolichyl-phosphate-mannose-protein mannosyltransferase: POMT2 (104544632), POMT1 (104536416).
2. (Man)1 (Ser/Thr)1 => (GlcNAc)1 (Man)1 (Ser/Thr)1. UDP-N-acetyl-D-glucosamine + G13027 <=> UDP + G13087 (R11407, EC 2.4.1.312). Catalysed by protein O-mannose beta-1,4-N-acetylglucosaminyltransferase: POMGNT2 (104546557).
3. (GlcNAc)1 (Man)1 (Ser/Thr)1 => O-mannose core M3. Reaction R12292. No gene is listed for this step.
4. O-mannose core M3 => Phospho-core M3. O-mannose core M3 + ATP <=> Phospho-core M3 + ADP (R12293, EC 2.7.1.183). Catalysed by glycoprotein-mannosyl O6-kinase: POMK (104546321).
5. New starting compound: CTP + D-Ribitol 5-phosphate => CDP-ribitol. CTP + D-Ribitol 5-phosphate <=> Diphosphate + CDP-ribitol (R02921, EC 2.7.7.40). Catalysed by D-ribitol-5-phosphate cytidylyltransferase: 104539921.
6. CDP-ribitol + Phospho-core M3 => (GalNAc)1 (GlcNAc)1 (Man)1 (Rib-ol)1 (P)2 (Ser/Thr)1. Phospho-core M3 + CDP-ribitol <=> G13093 + CMP (R12294, EC 2.7.8.-). Catalysed by fukutin: FKTN (104533477).
7. (GalNAc)1 (GlcNAc)1 (Man)1 (Rib-ol)1 (P)2 (Ser/Thr)1 => (GalNAc)1 (GlcNAc)1 (Man)1 (Rib-ol)2 (P)3 (Ser/Thr)1. Reaction R12295. No gene is listed for this step.
8. (GalNAc)1 (GlcNAc)1 (Man)1 (Rib-ol)2 (P)3 (Ser/Thr)1 => (GalNAc)1 (GlcNAc)1 (Man)1 (Rib-ol)2 (Xyl)1 (P)3 (Ser/Thr)1. UDP-D-xylose + G13094 <=> UDP + G13095 (R12244, EC 2.4.2.61). Catalysed by alpha-dystroglycan beta1,4-xylosyltransferase: RXYLT1 (104538499).
9. (GalNAc)1 (GlcNAc)1 (Man)1 (Rib-ol)2 (Xyl)1 (P)3 (Ser/Thr)1 => (GalNAc)1 (GlcA)1 (GlcNAc)1 (Man)1 (Rib-ol)2 (Xyl)1 (P)3 (Ser/Thr)1. Reaction R12296. No gene is listed for this step.
10. (GalNAc)1 (GlcA)1 (GlcNAc)1 (Man)1 (Rib-ol)2 (Xyl)1 (P)3 (Ser/Thr)1 => (GalNAc)1 (GlcA)1 (GlcNAc)1 (Man)1 (Rib-ol)2 (Xyl)2 (P)3 (Ser/Thr)1. G13096 + UDP-D-xylose <=> G13097 + UDP (R12297, EC 2.4.2.-). Catalysed by glycosyltransferase-like protein LARGE: LARGE2 (104539226).
11. (GalNAc)1 (GlcA)1 (GlcNAc)1 (Man)1 (Rib-ol)2 (Xyl)2 (P)3 (Ser/Thr)1 => (GalNAc)1 (GlcA)2 (GlcNAc)1 (Man)1 (Rib-ol)2 (Xyl)2 (P)3 (Ser/Thr)1. G13097 + UDP-D-glucuronate <=> G13098 + UDP (R12298, EC 2.4.1.-). Catalysed by glycosyltransferase-like protein LARGE: LARGE2.

[Further reactions]
* (Man)1 (Ser/Thr)1 => (GlcNAc)1 (Man)1 (Ser/Thr)1. UDP-N-acetyl-D-glucosamine + G13027 <=> UDP + G13026 (R07619, EC 2.4.1.-). Catalysed by beta-1,2-N-acetylglucosaminyltransferase: POMGNT1 (104540963).
* (GlcNAc)1 (Man)1 (Ser/Thr)1 => (GlcNAc)2 (Man)1 (Ser/Thr)1. UDP-N-acetyl-D-glucosamine + G13026 <=> UDP + G13028 (R07621, EC 2.4.1.-). Catalysed by mannosyl alpha-1,6-glycoprotein beta-1,6-N-acetyl-glucosaminyltransferase, isozyme B: MGAT5B (104542858).

[Other genes on the map]
* 104538516: beta-1,4-galactosyltransferase 1-like [K07966; EC 2.4.1.22, 2.4.1.90, 2.4.1.38, 2.4.1.-]
* B4GALT2 (104548506): beta-1,4-galactosyltransferase 2 [K07967; EC 2.4.1.22, 2.4.1.90, 2.4.1.38, 2.4.1.-]
* B4GALT3 (104545692): beta-1,4-galactosyltransferase 3 [K07968; EC 2.4.1.90, 2.4.1.38, 2.4.1.-]
* B3GAT1 (104546755): galactosylgalactosylxylosylprotein 3-beta-glucuronosyltransferase 1 [K00735; EC 2.4.1.135]
* 104548682: galactosylgalactosylxylosylprotein 3-beta-glucuronosyltransferase 1-like [K00735; EC 2.4.1.135]
* CHST10 (104541166): carbohydrate sulfotransferase 10 [K09674; EC 2.8.2.-]
* FUT9 (104545473): alpha-(1,3)-fucosyltransferase 9 [K03663; EC 2.4.1.152]
